AGORA2 Escherichia fergusonii ATCC 35469: Peptide metabolism
Organism: Escherichia fergusonii ATCC 35469
18 reactions and 6 genes.

- L-alanyl-L-aspartate + Water ⇌ L-alanine + L-aspartate in the cytosol. Hydrolysis of L-alanyl-L-aspartate (EC 3.4.11.23), encoded by g.2499.peg.1727 or g.2499.peg.3859 or g.2499.peg.4306 or g.2499.peg.7 or g.2499.peg.1003 or g.2499.peg.3115.
- L-alanyl-L-glutamine + Water ⇌ L-alanine + L-glutamine in the cytosol. Hydrolysis of L-alanyl-L-glutamine (EC 3.4.11.23), encoded by g.2499.peg.1727 or g.2499.peg.3859 or g.2499.peg.4306 or g.2499.peg.7 or g.2499.peg.1003 or g.2499.peg.3115.
- L-alanyl-L-glutamate + Water ⇌ L-alanine + L-glutamate in the cytosol. Hydrolysis of L-alanyl-L-glutamate (EC 3.4.11.23), encoded by g.2499.peg.1727 or g.2499.peg.3859 or g.2499.peg.4306 or g.2499.peg.7 or g.2499.peg.1003 or g.2499.peg.3115.
- L-alanylglycine + Water ⇌ L-alanine + Glycine in the cytosol. Hydrolysis of L-alanylglycine (EC 3.4.11.23), encoded by g.2499.peg.1727 or g.2499.peg.3859 or g.2499.peg.4306 or g.2499.peg.7 or g.2499.peg.1003 or g.2499.peg.3115.
- L-alanyl-L-histidine + Water ⇌ L-alanine + L-histidine in the cytosol. Hydrolysis of L-alanyl-L-histidine (EC 3.4.11.23), encoded by g.2499.peg.1727 or g.2499.peg.3859 or g.2499.peg.4306 or g.2499.peg.7 or g.2499.peg.1003 or g.2499.peg.3115.
- L-alanyl-L-leucine + Water ⇌ L-alanine + L-leucine in the cytosol. Hydrolysis of L-alanyl-L-leucine (EC 3.4.11.23), encoded by g.2499.peg.1727 or g.2499.peg.3859 or g.2499.peg.4306 or g.2499.peg.7 or g.2499.peg.1003 or g.2499.peg.3115.
- L-alanyl-L-threonine + Water ⇌ L-alanine + L-threonine in the cytosol. Hydrolysis of L-alanyl-L-threonine (EC 3.4.11.23), encoded by g.2499.peg.1727 or g.2499.peg.3859 or g.2499.peg.4306 or g.2499.peg.7 or g.2499.peg.1003 or g.2499.peg.3115.
- Water + L-methionyl-L-alanine ⇌ L-alanine + L-methionine in the cytosol. Hydrolysis of L-methionyl-L-alanine (EC 3.4.11.23), encoded by g.2499.peg.1727 or g.2499.peg.3859 or g.2499.peg.4306 or g.2499.peg.7 or g.2499.peg.1003 or g.2499.peg.3115.
- Glycyl-L-methionine + Water ⇌ Glycine + L-methionine in the cytosol. Hydrolysis of Glycyl-L-methionine (EC 3.4.11.23), encoded by g.2499.peg.1727 or g.2499.peg.3859 or g.2499.peg.4306 or g.2499.peg.7 or g.2499.peg.1003 or g.2499.peg.3115.
- Glycyl-L-asparagine + Water ⇌ L-asparagine + Glycine in the cytosol. Hydrolysis of Glycyl-L-asparagine (EC 3.4.11.23), encoded by g.2499.peg.1727 or g.2499.peg.3859 or g.2499.peg.4306 or g.2499.peg.7 or g.2499.peg.1003 or g.2499.peg.3115.
- Glycyl-L-aspartate + Water ⇌ L-aspartate + Glycine in the cytosol. Hydrolysis of Glycyl-L-aspartate (EC 3.4.11.23), encoded by g.2499.peg.1727 or g.2499.peg.3859 or g.2499.peg.4306 or g.2499.peg.7 or g.2499.peg.1003 or g.2499.peg.3115.
- Glycyl-L-glutamine + Water ⇌ L-glutamine + Glycine in the cytosol. Hydrolysis of Glycyl-L-glutamine (EC 3.4.11.23), encoded by g.2499.peg.1727 or g.2499.peg.3859 or g.2499.peg.4306 or g.2499.peg.7 or g.2499.peg.1003 or g.2499.peg.3115.
- Glycyl-L-glutamate + Water ⇌ L-glutamate + Glycine in the cytosol. Hydrolysis of Glycyl-L-glutamate (EC 3.4.11.23), encoded by g.2499.peg.1727 or g.2499.peg.3859 or g.2499.peg.4306 or g.2499.peg.7 or g.2499.peg.1003 or g.2499.peg.3115.
- Glycylleucine + Water ⇌ Glycine + L-leucine in the cytosol. Hydrolysis of Glycylleucine (EC 3.4.11.2), encoded by g.2499.peg.1727 or g.2499.peg.3859 or g.2499.peg.4306 or g.2499.peg.7 or g.2499.peg.1003 or g.2499.peg.3115.
- Glycylphenylalanine + Water ⇌ Glycine + L-phenylalanine in the cytosol. Hydrolysis of Glycylphenylalanine (EC 3.4.11.2), encoded by g.2499.peg.1727 or g.2499.peg.3859 or g.2499.peg.4306 or g.2499.peg.7 or g.2499.peg.1003 or g.2499.peg.3115.
- Glycylproline + Water ⇌ Glycine + L-proline in the cytosol. Hydrolysis of Prolylglycine (EC 3.4.13.18), encoded by g.2499.peg.1727 or g.2499.peg.3859 or g.2499.peg.4306 or g.2499.peg.7 or g.2499.peg.1003 or g.2499.peg.3115.
- Glycyl-L-tyrosine + Water ⇌ Glycine + L-tyrosine in the cytosol. Hydrolysis of Glycyl-L-tyrosine (EC 3.4.11.23), encoded by g.2499.peg.1727 or g.2499.peg.3859 or g.2499.peg.4306 or g.2499.peg.7 or g.2499.peg.1003 or g.2499.peg.3115.
- Gly-Cys + Water → L-cysteine + Glycine in the cytosol. Gly-Cys aminopeptidase, encoded by g.2499.peg.1727 or g.2499.peg.3859 or g.2499.peg.4306 or g.2499.peg.7 or g.2499.peg.1003 or g.2499.peg.3115.